Citric acid cycle in Blautia luti ERR1022379
Subsystem of AGORA2 Blautia luti ERR1022379, a genome-scale metabolic model of Blautia luti ERR1022379, version 2.01. It holds 10 reactions and 7 genes.

- Citrate + Coenzyme A + proton ⇌ Acetyl-CoA + Water + Oxaloacetate in the cytosol. Oxaloacetate synthase, reversible (EC 2.3.3.1, 2.3.3.3, 4.1.3.7), encoded by ERR1022379.contigs.RAST.CDS.1611 or ERR1022379.contigs.RAST.CDS.3904 or ERR1022379.contigs.RAST.CDS.617.
- L-malate + Nicotinamide adenine dinucleotide ⇌ proton + Nicotinamide adenine dinucleotide - reduced + Oxaloacetate in the cytosol. Malate Dehydrogenase (EC 1.1.1.299, 1.1.1.37), encoded by ERR1022379.contigs.RAST.CDS.2410.
- ATP + Oxaloacetate ⇌ ADP + Carbon dioxide + Phosphoenolpyruvate in the cytosol. phosphoenolpyruvate carboxykinase (EC 4.1.1.49), encoded by ERR1022379.contigs.RAST.CDS.2688.
- Flavin adenine dinucleotide reduced + Ubiquinone-8 ⇌ Flavin adenine dinucleotide oxidized + Ubiquinol-8 in the cytosol. succinate dehyrdogenase (EC 1.3.99.1), no gene assigned.
- Fumarate + Menaquinol 8 → Menaquinone 8 + Succinate in the cytosol. fumarate reductase (EC 1.3.99.1), no gene assigned.
- Flavin adenine dinucleotide oxidized + Succinate ⇌ Flavin adenine dinucleotide reduced + Fumarate in the cytosol. succinate dehydrogenase (EC 1.3.5.2), no gene assigned.
- 2-Demethylmenaquinol 8 + Fumarate → 2-Demethylmenaquinone 8 + Succinate in the cytosol. fumarate reductase (EC 1.3.99.1), no gene assigned.
- Ubiquinone-8 + Succinate → Fumarate + Ubiquinol-8 in the cytosol. succinate dehydrogenase (irreversible) (EC 1.3.5.2), no gene assigned.
- Fumarate + Ubiquinol-8 → Ubiquinone-8 + Succinate in the cytosol. fumarate reductase (EC 1.3.99.1), no gene assigned.
- Fumarate + Water ⇌ L-malate in the cytosol. Fumarase (EC 4.2.1.2), encoded by ERR1022379.contigs.RAST.CDS.2808 or ERR1022379.contigs.RAST.CDS.2809.

Genes: ERR1022379.contigs.RAST.CDS.2808, ERR1022379.contigs.RAST.CDS.2809, ERR1022379.contigs.RAST.CDS.2410, ERR1022379.contigs.RAST.CDS.1611, ERR1022379.contigs.RAST.CDS.3904, ERR1022379.contigs.RAST.CDS.617, ERR1022379.contigs.RAST.CDS.2688